L-threonine degradation via oxydo-reductase pathway in Rhizobium azibense

Class: Amino-acid degradation. Proteins placed by automatic annotation (unreviewed entries).

Sub-pathway: glycine from L-threonine
Step 1 of 2: L-threonine 3-dehydrogenase (EC 1.1.1.103). Genes: tdh (EV130_10595, A0A4R3S126)
  L-threonine + NAD(+) = (2S)-2-amino-3-oxobutanoate + NADH + H(+) [RHEA:13161]
Step 2 of 2: glycine C-acetyltransferase (EC 2.3.1.29). Genes: kbl (EV130_10594, A0A4R3QSX7)
  glycine + acetyl-CoA = (2S)-2-amino-3-oxobutanoate + CoA [RHEA:20736]
